Organism: Acidithiobacillus thiooxidans ATCC 19377. Proteins placed by automatic annotation (unreviewed entries).

Member: molybdopterin synthase (EC 2.8.1.12). Genes: moaE (GCD22_01009, A0A5P9XN55)
  2 [molybdopterin-synthase sulfur-carrier protein]-C-terminal-Gly-aminoethanethioate + cyclic pyranopterin phosphate + H2O = molybdopterin + 2 [molybdopterin-synthase sulfur-carrier protein]-C-terminal Gly-Gly + 2 H(+) [RHEA:26333]
Member: molybdopterin molybdotransferase (EC 2.10.1.1). Genes: moeA (GCD22_02886, A0A5P9XUK2)
  adenylyl-molybdopterin + molybdate = Mo-molybdopterin + AMP + H(+) [RHEA:35047]
Member: GTP 3',8-cyclase (EC 4.1.99.22). Genes: moaA2 (GCD22_01483, A0A5P9XPZ7), moaA1 (GCD22_03154, A0A5P9XUN5)
  GTP + AH2 + S-adenosyl-L-methionine = (8S)-3',8-cyclo-7,8-dihydroguanosine 5'-triphosphate + 5'-deoxyadenosine + L-methionine + A + H(+) [RHEA:49576]
Member: cyclic pyranopterin monophosphate synthase (EC 4.6.1.17). Genes: moaC (GCD22_03159, A0A5P9XUC3)
  (8S)-3',8-cyclo-7,8-dihydroguanosine 5'-triphosphate = cyclic pyranopterin phosphate + diphosphate [RHEA:49580]
Other members. Genes: moaB (GCD22_00031, A0A5P9XKW5)

Pathway: molybdopterin biosynthesis (cofactor biosynthesis) in Acidithiobacillus thiooxidans ATCC 19377.
